Alanine, aspartate and glutamate metabolism - Apis mellifera (honey bee)
KEGG pathway ame00250
Organism: Apis mellifera (honey bee) (Eukaryotes > Animals > Insects > Hymenoptera)
Projected from a reference pathway through KEGG orthologs, so not all of it need apply to this organism.
Class: Metabolism > Amino acid metabolism

GABA (gamma-Aminobutyrate) shunt (module M00027, complete in this genome)
(1) L-Glutamate => 4-Aminobutanoate. L-Glutamate <=> 4-Aminobutanoate + CO2 (R00261, EC 4.1.1.15). Catalysed by glutamate decarboxylase: Gad1 (408432).
(2) 4-Aminobutanoate <=> Succinate semialdehyde. 4-Aminobutanoate + 2-Oxoglutarate <=> Succinate semialdehyde + L-Glutamate (R01648, EC 2.6.1.19). Catalysed by 4-aminobutyrate aminotransferase / (S)-3-amino-2-methylpropionate transaminase: Gabat (408955), 412177.
(3) Succinate semialdehyde => Succinate. Succinate semialdehyde + NAD+ + H2O <=> Succinate + NADH + H+ (R00713, EC 1.2.1.24). Catalysed by succinate-semialdehyde dehydrogenase: Ssadh (412305).

Further reactions
L-Glutamate <=> Ammonia + 2-Oxoglutarate. L-Glutamate + NAD+ + H2O <=> 2-Oxoglutarate + Ammonia + NADH + H+ (R00243, EC 1.4.1.3). Catalysed by glutamate dehydrogenase (NAD(P)+): Gdh (409253).
L-Glutamine + 2-Oxoglutarate => L-Glutamate. 2 L-Glutamate + NAD+ <=> L-Glutamine + 2-Oxoglutarate + NADH + H+ (R00093, EC 1.4.1.14). Catalysed by glutamate synthase (NADH): 413372.
L-Glutamate <=> Ammonia + 2-Oxoglutarate. L-Glutamate + NADP+ + H2O <=> 2-Oxoglutarate + Ammonia + NADPH + H+ (R00248, EC 1.4.1.3). Catalysed by glutamate dehydrogenase (NAD(P)+): Gdh.
L-Glutamate => L-Glutamine. ATP + L-Glutamate + Ammonia <=> ADP + Orthophosphate + L-Glutamine (R00253, EC 6.3.1.2). Catalysed by glutamine synthetase: Gs2 (410066).
L-Glutamine => Ammonia + L-Glutamate. L-Glutamine + H2O <=> L-Glutamate + Ammonia (R00256, EC 3.5.1.2, 6.3.5.5). Catalysed by glutaminase: GLS (408991); carbamoyl-phosphate synthase / aspartate carbamoyltransferase / dihydroorotase: rudimentary (410408).
L-Glutamine => Carbamoyl phosphate. 2 ATP + L-Glutamine + HCO3- + H2O <=> 2 ADP + Orthophosphate + L-Glutamate + Carbamoyl phosphate (R00575, EC 6.3.5.5). Catalysed by carbamoyl-phosphate synthase / aspartate carbamoyltransferase / dihydroorotase: rudimentary.
2-Oxoglutaramate => 2-Oxoglutarate. 2-Oxoglutaramate + H2O <=> 2-Oxoglutarate + Ammonia (R00269, EC 3.5.1.3). Catalysed by omega-amidase: 551760.
L-Glutamine => D-Glucosamine 6-phosphate. L-Glutamine + D-Fructose 6-phosphate <=> L-Glutamate + D-Glucosamine 6-phosphate (R00768, EC 2.6.1.16). Catalysed by glutamine---fructose-6-phosphate transaminase (isomerizing): Gfat2 (406107).
L-Glutamine => 5-Phosphoribosylamine. 5-Phosphoribosylamine + Diphosphate + L-Glutamate <=> L-Glutamine + 5-Phospho-alpha-D-ribose 1-diphosphate + H2O (R01072, EC 2.4.2.14). Catalysed by amidophosphoribosyltransferase: 412619.
(S)-1-Pyrroline-5-carboxylate <=> L-Glutamate. (S)-1-Pyrroline-5-carboxylate + NAD+ + 2 H2O <=> L-Glutamate + NADH + H+ (R00707, EC 1.2.1.88). Catalysed by 1-pyrroline-5-carboxylate dehydrogenase: P5CDh1 (551113).
(S)-1-Pyrroline-5-carboxylate <=> L-Glutamate. (S)-1-Pyrroline-5-carboxylate + NADP+ + 2 H2O <=> L-Glutamate + NADPH + H+ (R00708, EC 1.2.1.88). Catalysed by 1-pyrroline-5-carboxylate dehydrogenase: P5CDh1.
L-Alanine <=> Pyruvate. L-Alanine + 2-Oxoglutarate <=> Pyruvate + L-Glutamate (R00258, EC 2.6.1.2). Catalysed by alanine transaminase: 409196.
L-Alanine => Pyruvate. L-Alanine + Glyoxylate <=> Pyruvate + Glycine (R00369, EC 2.6.1.44). Catalysed by alanine-glyoxylate transaminase / (R)-3-amino-2-methylpropionate-pyruvate transaminase: 100576186; alanine-glyoxylate transaminase / serine-glyoxylate transaminase / serine-pyruvate transaminase: Agxt (413678).
2-Oxosuccinamate => Oxaloacetate. 2-Oxosuccinamate + H2O <=> Oxaloacetate + Ammonia (R00348, EC 3.5.1.3). Catalysed by omega-amidase: 551760.
L-Aspartate <=> Oxaloacetate. L-Aspartate + 2-Oxoglutarate <=> Oxaloacetate + L-Glutamate (R00355, EC 2.6.1.1). Catalysed by aspartate aminotransferase, cytoplasmic: Got1 (727622); aspartate aminotransferase, mitochondrial: Got2 (412675).
D-Aspartate => Oxaloacetate. D-Aspartate + H2O + Oxygen <=> Oxaloacetate + Ammonia + Hydrogen peroxide (R00359, EC 1.4.3.1). Catalysed by D-aspartate oxidase: Daao1 (552692).
L-Asparagine => L-Aspartate. L-Asparagine + H2O <=> L-Aspartate + Ammonia (R00485, EC 3.5.1.1). Catalysed by L-asparaginase / beta-aspartyl-peptidase: 100578894, 102655798.
L-Aspartate <=> L-Asparagine. ATP + L-Aspartate + L-Glutamine + H2O <=> AMP + Diphosphate + L-Asparagine + L-Glutamate (R00578, EC 6.3.5.4). Catalysed by asparagine synthase (glutamine-hydrolysing): AsnS (724480).
L-Aspartate => N6-(1,2-Dicarboxyethyl)-AMP. GTP + IMP + L-Aspartate <=> GDP + Orthophosphate + N6-(1,2-Dicarboxyethyl)-AMP (R01135, EC 6.3.4.4). Catalysed by adenylosuccinate synthase: Adss (409299).
N6-(1,2-Dicarboxyethyl)-AMP => Fumarate. N6-(1,2-Dicarboxyethyl)-AMP <=> Fumarate + AMP (R01083, EC 4.3.2.2). Catalysed by adenylosuccinate lyase: Adsl (410482).
L-Aspartate => N-Carbamoyl-L-aspartate. Carbamoyl phosphate + L-Aspartate <=> Orthophosphate + N-Carbamoyl-L-aspartate (R01397, EC 2.1.3.2). Catalysed by carbamoyl-phosphate synthase / aspartate carbamoyltransferase / dihydroorotase: rudimentary.
L-Aspartate => N-(L-Arginino)succinate. ATP + L-Citrulline + L-Aspartate <=> AMP + Diphosphate + N-(L-Arginino)succinate (R01954, EC 6.3.4.5). Catalysed by argininosuccinate synthase: Ass (412923).
N-(L-Arginino)succinate => Fumarate. N-(L-Arginino)succinate <=> Fumarate + L-Arginine (R01086, EC 4.3.2.1). Catalysed by argininosuccinate lyase: Argl (551670).

Modules complete in this genome
GABA (gamma-Aminobutyrate) shunt (M00027)
